DTDP-L-rhamnose biosynthesis in Nocardioides luteus

Class: Carbohydrate biosynthesis. Proteins placed by automatic annotation (unreviewed entries).

Other members. Genes: UG56_005775 (A0A1J4N8U9)
